Alanine, aspartate and glutamate metabolism - Mixta hanseatica
KEGG pathway mhan00250
Organism: Mixta hanseatica (Prokaryotes > Bacteria > Enterobacteria > Mixta)
The steps and any description are KEGG's general ones. This genome's genes are matched to them by orthology.
Only part of this genome's gene assignments is listed here.
Class: Metabolism > Amino acid metabolism

GABA (gamma-Aminobutyrate) shunt (module M00027, partly present)
Step 1: L-Glutamate => 4-Aminobutanoate. Reaction R00261.
Step 2: 4-Aminobutanoate <=> Succinate semialdehyde. 4-Aminobutanoate + 2-Oxoglutarate <=> Succinate semialdehyde + L-Glutamate (R01648, EC 2.6.1.19). Catalysed by 4-aminobutyrate aminotransferase / (S)-3-amino-2-methylpropionate transaminase / 5-aminovalerate transaminase: gabT (K6958_13020).
Step 3: Succinate semialdehyde => Succinate. Succinate semialdehyde + NAD+ + H2O <=> Succinate + NADH + H+ (R00713, EC 1.2.1.16, 1.2.1.24). Catalysed by succinate-semialdehyde dehydrogenase / glutarate-semialdehyde dehydrogenase: K6958_02370, K6958_08105; succinate-semialdehyde dehydrogenase: sad (K6958_05570). Alternatively: Succinate semialdehyde + NADP+ + H2O <=> Succinate + NADPH + H+ (R00714, EC 1.2.1.16, 1.2.1.79). Catalysed by succinate-semialdehyde dehydrogenase / glutarate-semialdehyde dehydrogenase: K6958_02370, K6958_08105; succinate-semialdehyde dehydrogenase: sad.

Further reactions
L-Glutamate <=> Ammonia + 2-Oxoglutarate. L-Glutamate + NAD+ + H2O <=> 2-Oxoglutarate + Ammonia + NADH + H+ (R00243, EC 1.4.1.3). Catalysed by glutamate dehydrogenase (NAD(P)+): K6958_09190.
L-Glutamate <=> Ammonia + 2-Oxoglutarate. L-Glutamate + NADP+ + H2O <=> 2-Oxoglutarate + Ammonia + NADPH + H+ (R00248, EC 1.4.1.13, 1.4.1.3). Catalysed by glutamate dehydrogenase (NAD(P)+): K6958_09190; glutamate synthase (NADPH) large chain: gltB (K6958_02450); glutamate synthase (NADPH) small chain: K6958_02445.
L-Glutamine + 2-Oxoglutarate => L-Glutamate. 2 L-Glutamate + NADP+ <=> L-Glutamine + 2-Oxoglutarate + NADPH + H+ (R00114, EC 1.4.1.13). Catalysed by glutamate synthase (NADPH) large chain: gltB; glutamate synthase (NADPH) small chain: K6958_02445.
L-Glutamate => L-Glutamine. ATP + L-Glutamate + Ammonia <=> ADP + Orthophosphate + L-Glutamine (R00253, EC 6.3.1.2). Catalysed by glutamine synthetase: glnA (K6958_19955).
L-Glutamine => Ammonia + L-Glutamate. L-Glutamine + H2O <=> L-Glutamate + Ammonia (R00256, EC 3.5.1.2, 6.3.5.5). Catalysed by glutaminase: glsB (K6958_10375); carbamoyl-phosphate synthase large subunit: carB (K6958_03760); carbamoyl-phosphate synthase small subunit: carA (K6958_03755).
L-Glutamine => Carbamoyl phosphate. 2 ATP + L-Glutamine + HCO3- + H2O <=> 2 ADP + Orthophosphate + L-Glutamate + Carbamoyl phosphate (R00575, EC 6.3.5.5). Catalysed by carbamoyl-phosphate synthase large subunit: carB; carbamoyl-phosphate synthase small subunit: carA.
2-Oxoglutaramate => 2-Oxoglutarate. 2-Oxoglutaramate + H2O <=> 2-Oxoglutarate + Ammonia (R00269, EC 3.5.1.3). Catalysed by omega-amidase: K6958_04745.
L-Glutamine => D-Glucosamine 6-phosphate. L-Glutamine + D-Fructose 6-phosphate <=> L-Glutamate + D-Glucosamine 6-phosphate (R00768, EC 2.6.1.16). Catalysed by glutamine---fructose-6-phosphate transaminase (isomerizing): glmS (K6958_20195).
L-Glutamine => 5-Phosphoribosylamine. 5-Phosphoribosylamine + Diphosphate + L-Glutamate <=> L-Glutamine + 5-Phospho-alpha-D-ribose 1-diphosphate + H2O (R01072, EC 2.4.2.14). Catalysed by amidophosphoribosyltransferase: purF (K6958_14110).
(S)-1-Pyrroline-5-carboxylate <=> L-Glutamate. (S)-1-Pyrroline-5-carboxylate + NAD+ + 2 H2O <=> L-Glutamate + NADH + H+ (R00707, EC 1.2.1.88). Catalysed by RHH-type transcriptional regulator, proline utilization regulon repressor / proline dehydrogenase / delta 1-pyrroline-5-carboxylate dehydrogenase: putA (K6958_12290).
(S)-1-Pyrroline-5-carboxylate <=> L-Glutamate. (S)-1-Pyrroline-5-carboxylate + NADP+ + 2 H2O <=> L-Glutamate + NADPH + H+ (R00708, EC 1.2.1.88). Catalysed by RHH-type transcriptional regulator, proline utilization regulon repressor / proline dehydrogenase / delta 1-pyrroline-5-carboxylate dehydrogenase: putA.
L-Alanine <=> Pyruvate. L-Alanine + 2-Oxoglutarate <=> Pyruvate + L-Glutamate (R00258, EC 2.6.1.2). Catalysed by alanine-synthesizing transaminase: K6958_13990.
2-Oxosuccinamate => Oxaloacetate. 2-Oxosuccinamate + H2O <=> Oxaloacetate + Ammonia (R00348, EC 3.5.1.3). Catalysed by omega-amidase: K6958_04745.
L-Aspartate <=> Oxaloacetate. L-Aspartate + 2-Oxoglutarate <=> Oxaloacetate + L-Glutamate (R00355, EC 2.6.1.1). Catalysed by aspartate aminotransferase: K6958_07905.
L-Aspartate => Oxaloacetate. L-Aspartate + H2O + Oxygen <=> Oxaloacetate + Ammonia + Hydrogen peroxide (R00357, EC 1.4.3.16). Catalysed by L-aspartate oxidase: nadB (K6958_15345).
L-Asparagine => L-Aspartate. L-Asparagine + H2O <=> L-Aspartate + Ammonia (R00485, EC 3.5.1.1). Catalysed by L-asparaginase: ansA (K6958_11450); L-asparaginase / beta-aspartyl-peptidase: K6958_07475.
L-Aspartate => Fumarate. L-Aspartate <=> Fumarate + Ammonia (R00490, EC 4.3.1.1). Catalysed by aspartate ammonia-lyase: aspA (K6958_18160).
L-Aspartate <=> L-Asparagine. ATP + L-Aspartate + L-Glutamine + H2O <=> AMP + Diphosphate + L-Asparagine + L-Glutamate (R00578, EC 6.3.5.4). Catalysed by asparagine synthase (glutamine-hydrolysing): asnB (K6958_06705).
L-Aspartate => N6-(1,2-Dicarboxyethyl)-AMP. GTP + IMP + L-Aspartate <=> GDP + Orthophosphate + N6-(1,2-Dicarboxyethyl)-AMP (R01135, EC 6.3.4.4). Catalysed by adenylosuccinate synthase: K6958_17950.
N6-(1,2-Dicarboxyethyl)-AMP => Fumarate. N6-(1,2-Dicarboxyethyl)-AMP <=> Fumarate + AMP (R01083, EC 4.3.2.2). Catalysed by adenylosuccinate lyase: purB (K6958_08810).
L-Aspartate => N-Carbamoyl-L-aspartate. Carbamoyl phosphate + L-Aspartate <=> Orthophosphate + N-Carbamoyl-L-aspartate (R01397, EC 2.1.3.2). Catalysed by aspartate carbamoyltransferase catalytic subunit: pyrB (K6958_02770); aspartate carbamoyltransferase regulatory subunit: pyrI (K6958_02765).
L-Aspartate => N-(L-Arginino)succinate. ATP + L-Citrulline + L-Aspartate <=> AMP + Diphosphate + N-(L-Arginino)succinate (R01954, EC 6.3.4.5). Catalysed by argininosuccinate synthase: K6958_19415.
N-(L-Arginino)succinate => Fumarate. N-(L-Arginino)succinate <=> Fumarate + L-Arginine (R01086, EC 4.3.2.1). Catalysed by argininosuccinate lyase: argH (K6958_19410).
